One subsystem of EMBL GEMs Dethiosulfatarculus sandiegensis SPR, a genome-scale metabolic model of Dethiosulfatarculus sandiegensis SPR: 3 reactions and 1 gene.
The model file names no subsystems; reactions are grouped by the subsystem or pathway that their identifiers have in BiGG, VMH, KEGG or MetaCyc, so a group may be only a fragment of its pathway.

reaction | equation | compartment | EC | gene rule | PMID
R Propane 1 2 diol dehydratase | (R)-Propane-1,2-diol -> H2O + Propanal | cytosol | - | - | -
Alcohol dehydrogenase Propanal | H+ + NADH + Propanal <-> NAD+ + 1-Propanol | cytosol | 1.1.1.202 | - | -
Methylmalonate-semialdehyde dehydrogenase (propanol) | CoA + NAD+ + Propanal <-> H+ + NADH + Propanoyl-CoA | cytosol | 1.2.1.87 | WP_044351241.1 | -

Subsystem: 1 2 Propanediol Catabolism